AGORA2 Shigella dysenteriae Sd197: Glutathione metabolism
Organism: Shigella dysenteriae Sd197
9 reactions and 13 genes.

1. Alanyl Aminopeptidase (Cys-Gly) (AMPTASECG), EC 3.4.11.1, 3.4.11.2, 3.4.11.23, 3.4.13.-, 3.4.13.18
   L-cysteinylglycine + H2O → L-cysteine + Glycine  (cytosol)
   Genes: g.231.peg.1431 or g.231.peg.4880 or g.231.peg.2798 or g.231.peg.2941 or g.231.peg.5370 or g.231.peg.5566 or g.231.peg.2554 or g.231.peg.5566

2. Gamma-Glutamylcysteine Synthetase (GLUCYS), EC 6.3.2.2
   ATP + L-cysteine + L-glutamate → ADP + gamma-L-Glutamyl-L-cysteine + H+ + phosphate  (cytosol)
   Genes: g.231.peg.2859

3. Glutathione Synthetase (GTHS), EC 6.3.2.3
   ATP + gamma-L-Glutamyl-L-cysteine + Glycine → ADP + Reduced glutathione + H+ + phosphate  (cytosol)
   Genes: g.231.peg.3752

4. Glutathione Peroxidase (GTHP), EC 1.11.1.9
   2 Reduced glutathione + Hydrogen peroxide → Oxidized glutathione + 2 H2O  (cytosol)
   Genes: g.231.peg.1263 or g.231.peg.1263

5. glutathione disulfide reductase (GTHRD), EC 1.8.1.7
   2 Reduced glutathione + NADP+ ⇌ Oxidized glutathione + H+ + NADPH  (cytosol)
   Genes: g.231.peg.3155

6. 5-Oxoproline Amidohydrolase (ATP-Hydrolysing) (Ir) (OPAHir), EC 3.5.2.9
   5-oxoprolinate + ATP + 2 H2O → ADP + L-glutamate + H+ + phosphate  (cytosol)
   Genes: g.231.peg.3225

7. (5-Glutamyl)-peptide:amino-acid 5-glutamyltransferase (5GLUP5T1), EC 2.3.2.2
   L-3-Cyanoalanine + L-glutamate + H+ ⇌ gamma-Glutamyl-beta-cyanoalanine + H2O  (cytosol)
   Genes: g.231.peg.3183

8. (5-Glutamyl)-peptide:amino-acid 5-glutamyltransferase (5GLUP5T2), EC 2.3.2.2
   L-3-Cyanoalanine + L-glutamate + 2 H+ → gamma-Glutamyl-3-aminopropiononitrile + CO2 + H2O  (cytosol)
   Genes: g.231.peg.3183

9. Gamma-glutamyltransferase (GGTA), EC 2.3.2.2
   L-cysteinylglycine + L-glutamate → Reduced glutathione + H2O  (cytosol)
   Genes: g.231.peg.3183